phospholipid remodeling (phosphatidylcholine, yeast)

Organism: Cicer arietinum ICC4958
Source: Carietinum_icc4958Cyc enzyme list, placed on PMN pathways by enzyme name (computationally predicted pathway/genome database)

Steps:
1. 1,2-dipalmitoyl-phosphatidylcholine + H2O => 1-16:0-2-lysophosphatidylcholine + palmitate + H+ (EC 3.1.1.4; RXN-15065)
   no enzyme is linked to this step in the database
   follows step 2
2. 1-16:0-2-lysophosphatidylcholine + palmitoyl-CoA <=> 1,2-dipalmitoyl-phosphatidylcholine + coenzyme A (EC 2.3.1.23; RXN-15066)
   no enzyme is linked to this step in the database
   follows step 3
3. a phosphatidylcholine + a 1,2-diacyl-sn-glycerol => a triacyl-sn-glycerol + a 2-lysophosphatidylcholine (EC 2.3.1.158; RXN-1641)
   enzyme: Phospholipid:diacylglycerol acyltransferase, encoded by Ca_07363, Ca_02880, Ca_03886, Ca_30145

Genes (4): Ca_07363, Ca_02880, Ca_03886, Ca_30145

Identifier: PWY-7416
Pathway class: Phosphatidylcholine Biosynthesis
Linked pathways: 1,2-dipalmitoyl-phosphatidylcholine -> phosphatidylcholine biosynthesis V
Evidence in the reference record: experimental
References: PMID 22345606, 14321173, 31173, 14413818, 17726007, 16339082, 22090344, 19608739, 7871882, 16135509, 16267052, 20332534, 9930410, 15588229

Summary (from the reference record of this pathway):
The homeostasis of glycerophospholipids constitutes an indispensable element for buildup, maintenance and component dynamics of cell membranes in all organisms. The many different phospholipid molecular species found in yeast basically vary in their composition of fatty acids esterified to the sn-1 and sn-2 position of a phosphorylated glycerol and a head group which can either be a choline, ethanolamine, L-serine, myo-inositol or the one phospholipid without a head group, i.e. phosphatidate (for example 1-18:1-2-18:1-phosphatidylethanolamine) [PMID 14321173, 22345606]. After the de novo synthesis of phospholipids in the Kennedy pathway (see diacylglycerol and triacylglycerol biosynthesis, phosphatidylcholine biosynthesis I) glycerophospholipids can be degraded (see triacylglycerol degradation, phospholipids degradation) and remodeled (this pathway; see also phospholipid remodeling (phosphatidylethanolamine) and phospholipid remodeling (phosphatidate)). The latter has been proposed by William E.M. Lands [PMID 14413818] who describes in the eponymous 'Lands cycle' a de-acylation-re-acylation process of phospholipids typically characterized by saturated acyl chains at the sn-1 and unsaturated acyl chains at the sn-2 position [PMID 7871882].

This remodeling process starts with the de-acylation at the sn-2 position of phospholipids catalyzed by phospholipases (e.g. phospholipase A2) generating the corresponding lyso-phospholipids. The resulting lyso-phospholipids represent the substrates for acyl-CoA dependent lyso-phospholipid acyltransferases or phospholipid transacylases which can re-acylate the sn-2 position. Generally, the Lands cycle constitutes an exchange of fatty acids at the sn-2 position which is an substantial factor in the maintenance of the homeostasis of phospholipids [PMID 17010666]. This de- and re-acylation process translates into many physiological functions, for example increasing membrane fluidity through a higher percentage of unsaturated acyl chains, re-esterification of exogenous lyso-phospholipids [PMID 17726007], buffering excess toxic fatty acids [PMID 22090344, 19608739] and maintenance of the intrinsic membrane curvature necessary to preserve membrane integrity [PMID 16339082, 31173].

In the phosphatidylcholine remodeling pathway the de-acylation of 1,2-dipalmitoyl-phosphatidylcholine is catalyzed by the phospholipase A2 activity of the triacylglycerol lipase TGL4p [PMID 16135509, 16267052, 20332534] whereas the re-acylation of 1-16:0-2-lysophosphatidylcholine is carried out by the acyl-CoA dependent lyso-phosphatidylcholine acyltransferase (TAZ1p) [PMID 9930410, 15588229]. Phosphatidylcholine (PC) is a very dominant phospholipid species in membranes of most eukaryotic organisms [PMID 17010666] and as such its homeostasis must be under a very tight control to ensure the proper functioning of cell membranes [PMID 16339082].
